# Cell cycle organisation > DNA replication > preinitiation > MCM replicative DNA helicase complex > component MCM2

Organism: Lupinus albus
Source: MapMan bin assignment (PLAZA 5.0)

Genes assigned to this bin (1):
- Lalb_Chr17g0344991

Identifier: 13.2.1.2.1
Parent bin: Cell cycle organisation > DNA replication > preinitiation > MCM replicative DNA helicase complex
